Pathway: Cysteine and methionine metabolism - Aliarcobacter thereius
KEGG pathway athr00270
Organism: Aliarcobacter thereius (Prokaryotes > Bacteria > Campylobacterota > Aliarcobacter)
Derived from the reference map by orthology, which does not show that the pathway is active here.
Class: Metabolism > Amino acid metabolism

## Methionine biosynthesis, aspartate => homoserine => methionine (module M00017, complete in this genome)
(1) L-Aspartate => 4-Phospho-L-aspartate. ATP + L-Aspartate <=> ADP + 4-Phospho-L-aspartate (R00480, EC 2.7.2.4). Catalysed by aspartate kinase: lysC (ATH_0947).
(2) 4-Phospho-L-aspartate => L-Aspartate 4-semialdehyde. L-Aspartate 4-semialdehyde + Orthophosphate + NADP+ <=> 4-Phospho-L-aspartate + NADPH + H+ (R02291, EC 1.2.1.11). Catalysed by aspartate-semialdehyde dehydrogenase: asd (ATH_1408).
(3) L-Aspartate 4-semialdehyde <=> L-Homoserine. L-Homoserine + NAD+ <=> L-Aspartate 4-semialdehyde + NADH + H+ (R01773, EC 1.1.1.3). Catalysed by homoserine dehydrogenase: hom (ATH_0068). Alternatively: L-Homoserine + NADP+ <=> L-Aspartate 4-semialdehyde + NADPH + H+ (R01775, EC 1.1.1.3). Catalysed by homoserine dehydrogenase: hom.
(4) L-Homoserine <=> O-Succinyl-L-homoserine. Succinyl-CoA + L-Homoserine <=> CoA + O-Succinyl-L-homoserine (R01777, EC 2.3.1.46). Catalysed by homoserine O-acetyltransferase/O-succinyltransferase: metX (ATH_1265).
(5) O-Succinyl-L-homoserine => L-Cystathionine. O-Succinyl-L-homoserine + L-Cysteine <=> L-Cystathionine + Succinate (R03260, EC 2.5.1.48). Catalysed by cystathionine gamma-synthase: ATH_0770.
(6) From the product of step 3: L-Homoserine => O-Phospho-L-homoserine. ATP + L-Homoserine <=> ADP + O-Phospho-L-homoserine (R01771, EC 2.7.1.39). Catalysed by homoserine kinase: thrB (ATH_0265).
(7) O-Phospho-L-homoserine => L-Cystathionine. Reaction R13363. No gene is listed for this step.
(8) L-Cystathionine => L-Homocysteine. L-Cystathionine + H2O <=> L-Homocysteine + Ammonia + Pyruvate (R01286, EC 4.4.1.13). Catalysed by cysteine-S-conjugate beta-lyase: metC (ATH_0771); cysteine-S-conjugate beta-lyase: ATH_0637.
(9) L-Homocysteine => L-Methionine. 5-Methyltetrahydrofolate + L-Homocysteine <=> Tetrahydrofolate + L-Methionine (R00946, EC 2.1.1.13). Catalysed by 5-methyltetrahydrofolate--homocysteine methyltransferase: metH (ATH_0132). Alternatively: 5-Methyltetrahydropteroyltri-L-glutamate + L-Homocysteine <=> Tetrahydropteroyltri-L-glutamate + L-Methionine (R04405, EC 2.1.1.14). Catalysed by 5-methyltetrahydropteroyltriglutamate--homocysteine methyltransferase: metE (ATH_0295).

## Cysteine biosynthesis, serine => cysteine (module M00021, complete in this genome)
(1) L-Serine <=> O-Acetyl-L-serine. L-Serine + Acetyl-CoA <=> O-Acetyl-L-serine + CoA (R00586, EC 2.3.1.30). Catalysed by serine O-acetyltransferase: cysE (ATH_0582).
(2) O-Acetyl-L-serine + Hydrogen sulfide => L-Cysteine. O-Acetyl-L-serine + Hydrogen sulfide <=> L-Cysteine + Acetate (R00897, EC 2.5.1.47). Catalysed by cysteine synthase: cysK (ATH_1937).

## Methionine degradation (module M00035, partly present)
(1) L-Methionine => S-Adenosyl-L-methionine. Orthophosphate + Diphosphate + S-Adenosyl-L-methionine <=> ATP + L-Methionine + H2O (R00177, EC 2.5.1.6). Catalysed by S-adenosylmethionine synthetase: metK (ATH_0430).
(2) S-Adenosyl-L-methionine => S-Adenosyl-L-homocysteine. S-Adenosyl-L-methionine + DNA cytosine <=> S-Adenosyl-L-homocysteine + 5-Methylcytosine in DNA (R04858, EC 2.1.1.37). Catalysed by DNA (cytosine-5)-methyltransferase 1: ATH_0851.
(3) S-Adenosyl-L-homocysteine => L-Homocysteine. Reaction R00192. No gene is listed for this step.
(4) L-Serine + L-Homocysteine => L-Cystathionine. Reaction R01290. No gene is listed for this step.

## Further reactions
S-Adenosylmethioninamine => 5'-Methylthioadenosine. S-Adenosylmethioninamine + Putrescine <=> 5'-Methylthioadenosine + Spermidine (R01920, EC 2.5.1.16). Catalysed by spermidine synthase: speE (ATH_0146).
5'-Methylthioadenosine => 5-Methylthio-D-ribose. 5'-Methylthioadenosine + H2O <=> Adenine + 5-Methylthio-D-ribose (R01401, EC 3.2.2.9). Catalysed by adenosylhomocysteine/aminodeoxyfutalosine nucleosidase: pfs (ATH_1495).
5'-Methylthioadenosine => S-Methyl-5-thio-D-ribose 1-phosphate. 5'-Methylthioadenosine + Orthophosphate <=> Adenine + S-Methyl-5-thio-D-ribose 1-phosphate (R01402, EC 2.4.2.28). Catalysed by purine-nucleoside/S-methyl-5'-thioadenosine phosphorylase / adenosine deaminase: ATH_0992.
S-Adenosyl-L-homocysteine => S-Ribosyl-L-homocysteine. S-Adenosyl-L-homocysteine + H2O <=> S-Ribosyl-L-homocysteine + Adenine (R00194, EC 3.2.2.9). Catalysed by adenosylhomocysteine/aminodeoxyfutalosine nucleosidase: pfs.
S-Ribosyl-L-homocysteine => L-Homocysteine. S-Ribosyl-L-homocysteine <=> (S)-4,5-Dihydroxypentane-2,3-dione + L-Homocysteine (R01291, EC 4.4.1.21). Catalysed by S-ribosylhomocysteine lyase: luxS (ATH_0136).
Methanethiol => L-Methionine. O-Acetyl-L-homoserine + Methanethiol <=> L-Methionine + Acetate (R00651, EC 2.5.1.49). Catalysed by O-acetylhomoserine (thiol)-lyase: metY (ATH_1935).
L-Homoserine => O-Acetyl-L-homoserine. Acetyl-CoA + L-Homoserine <=> CoA + O-Acetyl-L-homoserine (R01776, EC 2.3.1.31). Catalysed by homoserine O-acetyltransferase/O-succinyltransferase: metX.
O-Acetyl-L-homoserine => L-Homocysteine. O-Acetyl-L-homoserine + Hydrogen sulfide <=> L-Homocysteine + Acetate (R01287, EC 2.5.1.49). Catalysed by O-acetylhomoserine (thiol)-lyase: metY.
O-Acetyl-L-homoserine => L-Homocysteine. O-Acetyl-L-homoserine + Thiosulfate + Thioredoxin + H+ <=> L-Homocysteine + Sulfite + Thioredoxin disulfide + Acetate (R02026). Catalysed by cystathionine gamma-synthase: ATH_0770; O-acetylhomoserine (thiol)-lyase: metY.
O-Acetyl-L-homoserine => L-Cystathionine. O-Acetyl-L-homoserine + L-Cysteine <=> L-Cystathionine + Acetate (R03217, EC 2.5.1.48). Catalysed by cystathionine gamma-synthase: ATH_0770.
O-Succinyl-L-homoserine => 2-Oxobutanoate. O-Succinyl-L-homoserine + H2O <=> 2-Oxobutanoate + Succinate + Ammonia (R00999, EC 2.5.1.48). Catalysed by cystathionine gamma-synthase: ATH_0770.
2-Oxobutanoate <=> (S)-2-Aminobutanoate. (S)-2-Aminobutanoate + 2-Oxoglutarate <=> 2-Oxobutanoate + L-Glutamate (R10991, EC 2.6.1.42). Catalysed by branched-chain amino acid aminotransferase: ilvE (ATH_0130).
O-Succinyl-L-homoserine => L-Homocysteine. O-Succinyl-L-homoserine + Hydrogen sulfide <=> L-Homocysteine + Succinate (R01288, EC 2.5.1.48). Catalysed by cystathionine gamma-synthase: ATH_0770.
L-Cysteine <=> Pyruvate. L-Cysteine + H2O <=> Hydrogen sulfide + Pyruvate + Ammonia (R00782, EC 4.4.1.13). Catalysed by cysteine-S-conjugate beta-lyase: metC; cysteine-S-conjugate beta-lyase: ATH_0637.
3-Sulfino-L-alanine => 3-Sulfinylpyruvate. 3-Sulfino-L-alanine + 2-Oxoglutarate <=> 3-Sulfinylpyruvate + L-Glutamate (R02619, EC 2.6.1.1). Catalysed by aspartate aminotransferase: aspB (ATH_0806).
L-Cysteine <=> Mercaptopyruvate. L-Cysteine + 2-Oxoglutarate <=> Mercaptopyruvate + Glutamate (R00896, EC 2.6.1.1). Catalysed by aspartate aminotransferase: aspB.
L-Cysteate <=> 3-Sulfopyruvate. L-Cysteate + 2-Oxoglutarate <=> 3-Sulfopyruvate + L-Glutamate (R02433, EC 2.6.1.1). Catalysed by aspartate aminotransferase: aspB.
L-Cystine => Thiocysteine. L-Cystine + H2O <=> Pyruvate + Ammonia + Thiocysteine (R02408, EC 4.4.1.13). Catalysed by cysteine-S-conjugate beta-lyase: metC; cysteine-S-conjugate beta-lyase: ATH_0637.
3-Phosphonooxypyruvate <=> 3-Phospho-D-glycerate. 3-Phospho-D-glycerate + NAD+ <=> 3-Phosphonooxypyruvate + NADH + H+ (R01513, EC 1.1.1.95). Catalysed by D-3-phosphoglycerate dehydrogenase / 2-oxoglutarate reductase: serA (ATH_0272).
O-Phospho-L-serine => L-Cysteine. O-Phospho-L-serine + Hydrogen sulfide <=> L-Cysteine + Orthophosphate (R07274, EC 2.5.1.47). Catalysed by cysteine synthase: cysK.
(2R)-3-Sulfolactate <=> 3-Sulfopyruvate. (2R)-3-Sulfolactate + NAD+ <=> 3-Sulfopyruvate + NADH + H+ (R07136, EC 1.1.1.37). Catalysed by malate dehydrogenase: mdh (ATH_1089).

## Modules complete in this genome
Cysteine biosynthesis, serine => cysteine (M00021)
Methionine biosynthesis, aspartate => homoserine => methionine (M00017)
